One carbon pool by folate - Nitratidesulfovibrio liaohensis
KEGG pathway clih00670
Organism: Nitratidesulfovibrio liaohensis (Prokaryotes > Bacteria > Thermodesulfobacteriota > Nitratidesulfovibrio)
The steps and any description are KEGG's general ones. This genome's genes are matched to them by orthology.
Only part of this genome's gene assignments is listed here.
Class: Metabolism > Metabolism of cofactors and vitamins

[C1-unit interconversion, prokaryotes (module M00140, partly present)]
Step 1: Tetrahydrofolate <=> 5,10-Methylenetetrahydrofolate. 5,10-Methylenetetrahydrofolate + Glycine + H2O <=> Tetrahydrofolate + L-Serine (R00945, EC 2.1.2.1). Catalysed by glycine hydroxymethyltransferase: KPS_003551.
Step 2: 5,10-Methylenetetrahydrofolate <=> 5,10-Methenyltetrahydrofolate. 5,10-Methylenetetrahydrofolate + NADP+ <=> 5,10-Methenyltetrahydrofolate + NADPH (R01220, EC 1.5.1.5). Catalysed by methylenetetrahydrofolate dehydrogenase (NADP+) / methenyltetrahydrofolate cyclohydrolase: folD (KPS_002056).
Step 3: 5,10-Methenyltetrahydrofolate <=> 10-Formyltetrahydrofolate. 5,10-Methenyltetrahydrofolate + H2O <=> 10-Formyltetrahydrofolate + H+ (R01655, EC 3.5.4.9). Catalysed by methylenetetrahydrofolate dehydrogenase (NADP+) / methenyltetrahydrofolate cyclohydrolase: folD.
Step 4: 10-Formyltetrahydrofolate <=> Tetrahydrofolate. Reaction R00943.

[Methionine degradation (module M00035, partly present)]
Step 1: L-Methionine => S-Adenosyl-L-methionine. Orthophosphate + Diphosphate + S-Adenosyl-L-methionine <=> ATP + L-Methionine + H2O (R00177, EC 2.5.1.6). Catalysed by S-adenosylmethionine synthetase: metK (KPS_003386).
Step 2: S-Adenosyl-L-methionine => S-Adenosyl-L-homocysteine. S-Adenosyl-L-methionine + DNA cytosine <=> S-Adenosyl-L-homocysteine + 5-Methylcytosine in DNA (R04858, EC 2.1.1.37). Catalysed by DNA (cytosine-5)-methyltransferase 1: dcm (KPS_000251).
Step 3: S-Adenosyl-L-homocysteine => L-Homocysteine. S-Adenosyl-L-homocysteine + H2O <=> Adenosine + L-Homocysteine (R00192, EC 3.13.2.1). Catalysed by adenosylhomocysteinase: ahcY (KPS_002996).
Step 4: L-Serine + L-Homocysteine => L-Cystathionine. Reaction R01290.

[Further reactions]
* 5-Methyltetrahydrofolate <=> Tetrahydrofolate. 5-Methyltetrahydrofolate + L-Homocysteine <=> Tetrahydrofolate + L-Methionine (R00946, EC 2.1.1.13). Catalysed by 5-methyltetrahydrofolate--homocysteine methyltransferase: KPS_000594.
* Tetrahydrofolate <=> 5,10-Methylenetetrahydrofolate. [Protein]-S8-aminomethyldihydrolipoyllysine + Tetrahydrofolate <=> Dihydrolipoylprotein + 5,10-Methylenetetrahydrofolate + Ammonia (R04125, EC 2.1.2.10). Catalysed by glycine cleavage system T protein (aminomethyltransferase): gcvT (KPS_000443).
* 5,10-Methylenetetrahydrofolate <=> Tetrahydrofolate. 5,10-Methylenetetrahydrofolate + dUMP + NADPH + H+ <=> Tetrahydrofolate + dTMP + NADP+ (R06613, EC 2.1.1.148). Catalysed by thymidylate synthase (FAD): thyX (KPS_003663).
* 5,10-Methylenetetrahydrofolate => 5-Methyltetrahydrofolate. 5-Methyltetrahydrofolate + NAD+ <=> 5,10-Methylenetetrahydrofolate + NADH + H+ (R07168, EC 1.5.1.54). Catalysed by methylenetetrahydrofolate reductase (NADH): metF (KPS_003481).
* 5,10-Methenyltetrahydrofolate => Folinic acid. Folinic acid <=> 5,10-Methenyltetrahydrofolate + H2O (R02300, EC 2.1.2.10). Catalysed by glycine cleavage system T protein (aminomethyltransferase): gcvT.
* Folinic acid => 5,10-Methenyltetrahydrofolate. ATP + Folinic acid + H+ <=> ADP + Orthophosphate + 5,10-Methenyltetrahydrofolate (R02301, EC 6.3.3.2). Catalysed by 5-formyltetrahydrofolate cyclo-ligase: KPS_002690.
* 5,10-Methenyltetrahydrofolate => Tetrahydrofolate. 5'-Phosphoribosylglycinamide + 5,10-Methenyltetrahydrofolate + H2O <=> 5'-Phosphoribosyl-N-formylglycinamide + Tetrahydrofolate (R04326, EC 2.1.2.2). Catalysed by phosphoribosylglycinamide formyltransferase 1: purN (KPS_003199).
* 10-Formyltetrahydrofolate => Tetrahydrofolate. 10-Formyltetrahydrofolate + H2O <=> Formate + Tetrahydrofolate (R00944, EC 3.5.1.10). Catalysed by formyltetrahydrofolate deformylase: purU (KPS_000228).
* 10-Formyltetrahydrofolate <=> Tetrahydrofolate. 10-Formyltetrahydrofolate + 5'-Phosphoribosylglycinamide <=> Tetrahydrofolate + 5'-Phosphoribosyl-N-formylglycinamide (R04325, EC 2.1.2.2). Catalysed by phosphoribosylglycinamide formyltransferase 1: purN.
* 10-Formyltetrahydrofolate <=> Tetrahydrofolate. 10-Formyltetrahydrofolate + 1-(5'-Phosphoribosyl)-5-amino-4-imidazolecarboxamide <=> Tetrahydrofolate + 1-(5'-Phosphoribosyl)-5-formamido-4-imidazolecarboxamide (R04560, EC 2.1.2.3). Catalysed by phosphoribosylaminoimidazolecarboxamide formyltransferase / IMP cyclohydrolase: KPS_002185.

[Other genes on the map]
* gcvPA (KPS_000324): glycine cleavage system P protein (glycine dehydrogenase) subunit 1 [K00282; EC 1.4.4.2]
* gcvPB (KPS_000323): glycine cleavage system P protein (glycine dehydrogenase) subunit 2 [K00283; EC 1.4.4.2]
* KPS_000322: NAD(P)/FAD-dependent oxidoreductase [K00382; EC 1.8.1.4]
* gcvH (KPS_000325): glycine cleavage system H protein [K02437]

[Modules complete in this genome]
* Glycine cleavage system (M00621)
